Organism: Homo sapiens

Components:
1. GADD45G (Growth arrest and DNA damage-inducible protein GADD45 gamma, UniProt O95257)
2. MAP3K4 (Mitogen-activated protein kinase kinase kinase 4, UniProt Q9Y6R4)

hu.MAP: huMAP3_14092.1
Evidence: machine learning method evidence used in automatic assertion (ECO:0008004)

Complex: Predicted complex GADD45G-MAP3K4
Complex Portal accession: CPX-19966